L-alanine degradation via transaminase pathway in Rosa chinensis

Class: Amino-acid degradation. Proteins placed by automatic annotation (unreviewed entries).

Sub-pathway: pyruvate from L-alanine
Step 1 of 1: alanine--glyoxylate transaminase (EC 2.6.1.44); glycine transaminase (EC 2.6.1.4). Genes: RchiOBHm_Chr4g0432761 (A0A2P6R122)
  glyoxylate + L-alanine = glycine + pyruvate [RHEA:24248]
  glycine + 2-oxoglutarate = glyoxylate + L-glutamate [RHEA:14089]

Not placed at a step:
Other members. Genes: RchiOBHm_Chr2g0147841 (A0A2P6RZ82)
